Bacillus velezensis SB1216
==========================

Carbohydrate-active enzymes of this genome, by CAZy family (locus or protein name [GenBank protein]).
Taxonomy ID: 492670
Lineage: cellular organisms; Bacteria; Bacillati; Bacillota; Bacilli; Caryophanales; Bacillaceae; Bacillus; Bacillus subtilis group; Bacillus amyloliquefaciens group
Glycoside Hydrolases (GH) in 38 proteins; GlycosylTransferases (GT) in 40 proteins; Polysaccharide Lyases (PL) in 3 proteins; Carbohydrate Esterases (CE) in 7 proteins; Auxiliary Activitys (AA) in 1 proteins; Carbohydrate-Binding Modules (CBM) in 17 proteins

GH1
  A6R78_16545 [ANB85520.1]
  A6R78_04910 [ANB83360.1]
  A6R78_16760 [ANB85562.1]
  A6R78_08495 [ANB84038.1]
  A6R78_00770 [ANB82606.1]
GH3
  A6R78_00065 [ANB82474.1]
GH4
  A6R78_12310 [ANB84751.1]
  A6R78_02880 [ANB82986.1]
  A6R78_16475 [ANB85507.1]
GH11
  A6R78_15595 [ANB85339.1]
GH13
  A6R78_12845 [ANB84826.1]
  A6R78_00480 [ANB82553.1]
GH13+CBM26
  A6R78_00580 [ANB82571.1]
GH16
  A6R78_16685 [ANB85548.1]
GH18
  A6R78_05690 [ANB83509.1]
GH23
  A6R78_08250 [ANB83994.1]
  A6R78_01635 [ANB82765.1]
  A6R78_04400 [ANB83271.1]
GH26
  A6R78_16560 [ANB85523.1]
GH30
  A6R78_08490 [ANB84037.1]
  A6R78_07895 [ANB83930.1]
GH32
  A6R78_14600 [ANB85151.1]
  A6R78_16255 [ANB85465.1]
  A6R78_17340 [ANB85665.1]
GH43
  A6R78_16785 [ANB85566.1]
  A6R78_11630 [ANB84624.1]
GH43+CBM6
  A6R78_07900 [ANB83931.1]
GH46
  A6R78_13545 [ANB84953.1]
GH51
  A6R78_11480 [ANB84598.1]
  A6R78_11585 [ANB84617.1]
GH53
  A6R78_04880 [ANB83354.1]
GH68
  A6R78_17335 [ANB85664.1]
GH73
  A6R78_15195 [ANB85264.1]
  A6R78_12760 [ANB84812.1]
GH126
  A6R78_01210 [ANB82691.1]
GH171
  A6R78_00060 [ANB82473.1]
GT1
  A6R78_08335 [ANB84008.1]
  A6R78_02045 [ANB82837.1]
  A6R78_04970 [ANB85897.1]
GT2
  A6R78_14510 [ANB85137.1]
  A6R78_05415 [ANB83457.1]
  A6R78_14485 [ANB85132.1]
  A6R78_16225 [ANB85984.1]
  A6R78_15175 [ANB85260.1]
  A6R78_15095 [ANB85244.1]
  A6R78_01225 [ANB82694.1]
  A6R78_15220 [ANB85978.1]
  A6R78_14495 [ANB85134.1]
  A6R78_03040 [ANB83016.1]
  A6R78_08605 [ANB84057.1]
  A6R78_05285 [ANB83431.1]
  A6R78_02720 [ANB82955.1]
  A6R78_02755 [ANB82962.1]
  A6R78_16195 [ANB85455.1]
GT4
  A6R78_17285 [ANB85656.1]
  A6R78_09035 [ANB84133.1]
  A6R78_15090 [ANB85243.1]
  A6R78_14515 [ANB85138.1]
  A6R78_15115 [ANB85248.1]
  A6R78_14505 [ANB85136.1]
  A6R78_17270 [ANB85653.1]
GT8
  A6R78_16430 [ANB85498.1]
GT26
  A6R78_15185 [ANB85262.1]
GT28
  A6R78_06425 [ANB83648.1]
GT51
  A6R78_08970 [ANB84120.1]
  A6R78_16015 [ANB85419.1]
  A6R78_03815 [ANB83162.1]
  A6R78_12970 [ANB85959.1]
GT119
  A6R78_16290 [ANB85472.1]
  A6R78_06420 [ANB83647.1]
  A6R78_15545 [ANB85329.1]
  A6R78_06240 [ANB83613.1]
GT122
  A6R78_14500 [ANB85135.1]
GTnc
  A6R78_02725 [ANB82956.1]
  A6R78_16165 [ANB85449.1]
  A6R78_02715 [ANB82954.1]
PL1
  A6R78_02805 [ANB82971.1]
  A6R78_16745 [ANB85559.1]
PL9
  A6R78_14940 [ANB85215.1]
CE4
  A6R78_10710 [ANB84452.1]
  A6R78_18415 [ANB85851.1]
  A6R78_03585 [ANB83117.1]
  A6R78_07160 [ANB83792.1]
CE7
  A6R78_00685 [ANB82590.1]
CE9
  A6R78_14835 [ANB85194.1]
CE14
  A6R78_09040 [ANB84134.1]
AA10
  A6R78_07630 [ANB83881.1]
CBM50
  A6R78_05815 [ANB83532.1]
  A6R78_05680 [ANB83507.1]
  A6R78_11150 [ANB84535.1]
  A6R78_09300 [ANB84183.1]
  A6R78_05055 [ANB83386.1]
  A6R78_05685 [ANB83508.1]
  A6R78_05180 [ANB83410.1]
  A6R78_05245 [ANB83423.1]
  A6R78_11290 [ANB84562.1]
CBM50+CBM50
  A6R78_08280 [ANB83999.1]
  A6R78_03480 [ANB83098.1]
CBM50+CBM50+CBM50+CBM50
  A6R78_08330 [ANB84007.1]
CBM50+CBM50+CBM50+CBM50+CBM50
  A6R78_03455 [ANB83093.1]
CBM50+CBM50+GH18
  A6R78_05465 [ANB83466.1]
  A6R78_17620 [ANB85715.1]